Phosphatidylglycerol biosynthesis in Bacillus mesophilum

Class: Phospholipid metabolism. Proteins placed by automatic annotation (unreviewed entries).

Sub-pathway: phosphatidylglycerol from CDP-diacylglycerol
Step 1 of 2: CDP-diacylglycerol--glycerol-3-phosphate 1-phosphatidyltransferase (EC 2.7.8.5). Genes: pgsA (F7732_02640, A0A7V7RQ41)
  a CDP-1,2-diacyl-sn-glycerol + sn-glycerol 3-phosphate = a 1,2-diacyl-sn-glycero-3-phospho-(1'-sn-glycero-3'-phosphate) + CMP + H(+) [RHEA:12593]
